Pathway: beta-Alanine metabolism - Passer montanus (Eurasian tree sparrow)
KEGG pathway pmoa00410
Organism: Passer montanus (Eurasian tree sparrow) (Eukaryotes > Animals > Birds > Passeriformes)
The steps and any description are KEGG's general ones. This genome's genes are matched to them by orthology.
Class: Metabolism > Metabolism of other amino acids

[Pyrimidine degradation, uracil => beta-alanine, thymine => 3-aminoisobutanoate (module M00046, complete in this genome)]
Step 1: Uracil <=> 5,6-Dihydrouracil. 5,6-Dihydrouracil + NADP+ <=> Uracil + NADPH + H+ (R00978, EC 1.3.1.2). Catalysed by dihydropyrimidine dehydrogenase (NADP+): DPYD (120506502).
Step 2: 5,6-Dihydrouracil <=> 3-Ureidopropionate. 5,6-Dihydrouracil + H2O <=> 3-Ureidopropionate (R02269, EC 3.5.2.2). Catalysed by dihydropyrimidinase: DPYS (120500869).
Step 3: 3-Ureidopropionate <=> beta-Alanine. 3-Ureidopropionate + H2O <=> beta-Alanine + CO2 + Ammonia (R00905, EC 3.5.1.6). Catalysed by beta-ureidopropionase: UPB1 (120510260).
Step 4: New starting compound: Thymine => (R)-5,6-Dihydrothymine. (R)-5,6-Dihydrothymine + NADP+ <=> Thymine + NADPH + H+ (R01415, EC 1.3.1.2). Catalysed by dihydropyrimidine dehydrogenase (NADP+): DPYD.
Step 5: (R)-5,6-Dihydrothymine => (R)-3-Ureidoisobutyrate. (R)-5,6-Dihydrothymine + H2O <=> (R)-3-Ureidoisobutyrate (R03055, EC 3.5.2.2). Catalysed by dihydropyrimidinase: DPYS.
Step 6: (R)-3-Ureidoisobutyrate => (R)-3-Amino-2-methylpropanoate. (R)-3-Ureidoisobutyrate + H2O <=> (R)-3-Amino-2-methylpropanoate + CO2 + Ammonia (R04666, EC 3.5.1.6). Catalysed by beta-ureidopropionase: UPB1.

[Malonate semialdehyde pathway, propanoyl-CoA => acetyl-CoA (module M00013, partly present)]
Step 1: Propanoyl-CoA <=> Propenoyl-CoA. Electron-transferring flavoprotein + Propanoyl-CoA <=> Reduced electron-transferring flavoprotein + Propenoyl-CoA (R04432, EC 1.3.8.1). Catalysed by butyryl-CoA dehydrogenase: ACADS (120510359). Alternatively: Propanoyl-CoA + Oxygen <=> Propenoyl-CoA + Hydrogen peroxide (R12356, EC 1.3.3.6). Catalysed by acyl-CoA oxidase: ACOX1 (120505597), ACOX3 (120511600).
Step 2: Propenoyl-CoA <=> 3-Hydroxypropionyl-CoA. 3-Hydroxypropionyl-CoA <=> Propenoyl-CoA + H2O (R03045, EC 4.2.1.17). Catalysed by enoyl-CoA hydratase: ECHS1 (120499707); enoyl-CoA hydratase / 3-hydroxyacyl-CoA dehydrogenase / 3,2-trans-enoyl-CoA isomerase: EHHADH (120496450); enoyl-CoA hydratase / long-chain 3-hydroxyacyl-CoA dehydrogenase: HADHA (120502645).
Step 3: 3-Hydroxypropionyl-CoA <=> 3-Hydroxypropanoate. 3-Hydroxypropanoate + CoA <=> 3-Hydroxypropionyl-CoA + H2O (R03158, EC 3.1.2.4). Catalysed by 3-hydroxyisobutyryl-CoA hydrolase: HIBCH (120511526).
Step 4: 3-Hydroxypropanoate <=> 3-Oxopropanoate. Reaction R01608. No gene is listed for this step.
Step 5: 3-Oxopropanoate => Acetyl-CoA. 3-Oxopropanoate + CoA + NAD+ <=> Acetyl-CoA + CO2 + NADH + H+ (R00705, EC 1.2.1.18, 1.2.1.27). Catalysed by malonate-semialdehyde dehydrogenase (acetylating) / methylmalonate-semialdehyde dehydrogenase: ALDH6A1 (120500212). Alternatively: 3-Oxopropanoate + CoA + NADP+ <=> Acetyl-CoA + CO2 + NADPH + H+ (R00706, EC 1.2.1.18). Catalysed by malonate-semialdehyde dehydrogenase (acetylating) / methylmalonate-semialdehyde dehydrogenase: ALDH6A1.

[Further reactions]
- beta-Alanine <=> 3-Oxopropanoate. beta-Alanine + 2-Oxoglutarate <=> 3-Oxopropanoate + L-Glutamate (R00908, EC 2.6.1.19). Catalysed by 4-aminobutyrate aminotransferase / (S)-3-amino-2-methylpropionate transaminase: ABAT (120513018).
- beta-Alanine <=> beta-Alanyl-L-lysine. ATP + L-Lysine + beta-Alanine <=> ADP + Orthophosphate + beta-Alanyl-L-lysine (R00910, EC 6.3.2.11). Catalysed by carnosine synthase: CARNS1 (120499578).
- beta-Alanine => beta-Alanyl-L-arginine. ATP + L-Arginine + beta-Alanine <=> ADP + Orthophosphate + beta-Alanyl-L-arginine (R00912, EC 6.3.2.11). Catalysed by carnosine synthase: CARNS1.
- beta-Alanine => Carnosine. ATP + L-Histidine + beta-Alanine <=> ADP + Orthophosphate + Carnosine (R01164, EC 6.3.2.11). Catalysed by carnosine synthase: CARNS1.
- Carnosine => beta-Alanine + L-Histidine. Carnosine + H2O <=> beta-Alanine + L-Histidine (R01166, EC 3.4.13.18, 3.4.13.20). Catalysed by beta-Ala-His dipeptidase: CNDP1 (120503051); cytosolic nonspecific dipeptidase: CNDP2 (120503028).
- beta-Alanine => beta-Alanyl-N(pi)-methyl-L-histidine. ATP + N(pi)-Methyl-L-histidine + beta-Alanine <=> ADP + Orthophosphate + beta-Alanyl-N(pi)-methyl-L-histidine (R03286, EC 6.3.2.11). Catalysed by carnosine synthase: CARNS1.
- beta-Alanyl-N(pi)-methyl-L-histidine => beta-Alanine. beta-Alanyl-N(pi)-methyl-L-histidine + H2O <=> beta-Alanine + N(pi)-Methyl-L-histidine (R03288, EC 3.4.13.20). Catalysed by beta-Ala-His dipeptidase: CNDP1.
- L-Aspartate => beta-Alanine. L-Aspartate <=> beta-Alanine + CO2 (R00489, EC 4.1.1.11, 4.1.1.15). Catalysed by glutamate decarboxylase: GAD1 (120497629), GAD2 (120502129); sulfinoalanine decarboxylase / aspartate 1-decarboxylase: CSAD (120500603), GADL1 (120503031).
- Malonyl-CoA => Acetyl-CoA. Malonyl-CoA <=> Acetyl-CoA + CO2 (R00233, EC 4.1.1.9). Catalysed by malonyl-CoA decarboxylase: MLYCD (120508058).
- Spermine => Spermidine + 3-Aminopropanal. Spermine + Oxygen + H2O <=> Spermidine + 3-Aminopropanal + Hydrogen peroxide (R09076, EC 1.5.3.16). Catalysed by spermine oxidase: SMOX (120509295).
- 3-Aminopropanal => beta-Alanine. 3-Aminopropanal + NAD+ + H2O <=> beta-Alanine + NADH + H+ (R00904, EC 1.2.1.3, 1.2.1.5). Catalysed by aldehyde dehydrogenase (NAD+): 120507694, ALDH3A2 (120507706), ALDH2 (120509795); aldehyde dehydrogenase (NAD(P)+): 120503654, 120503656; aldehyde dehydrogenase family 9 member A1: ALDH9A1 (120512203); aldehyde dehydrogenase family 7 member A1: ALDH7A1 (120513570).
- 4-Aminobutyraldehyde => 4-Aminobutanoate. 4-Aminobutyraldehyde + NAD+ + H2O <=> 4-Aminobutanoate + NADH + H+ (R02549, EC 1.2.1.3). Catalysed by aldehyde dehydrogenase (NAD+): 120507694, ALDH3A2, ALDH2; aldehyde dehydrogenase family 9 member A1: ALDH9A1; aldehyde dehydrogenase family 7 member A1: ALDH7A1.
- 1,3-Diaminopropane => 3-Aminopropanal. 1,3-Diaminopropane + Oxygen + H2O <=> 3-Aminopropanal + Ammonia + Hydrogen peroxide (R03139, EC 1.4.3.21). Catalysed by primary-amine oxidase: 120496609.

[Modules complete in this genome]
- Pyrimidine degradation, uracil => beta-alanine, thymine => 3-aminoisobutanoate (M00046)
